Monobactam biosynthesis - Paraburkholderia terricola
KEGG pathway pts00261
Organism: Paraburkholderia terricola (Prokaryotes > Bacteria > Betaproteobacteria > Paraburkholderia)
The steps and any description are KEGG's general ones. This genome's genes are matched to them by orthology.
Only part of this genome's gene assignments is listed here.
Class: Metabolism > Biosynthesis of other secondary metabolites

Reactions
- L-4-Hydroxyphenylglycine + L-Arginine + L-Serine => Nocardicin G. 5 ATP + 3 L-4-Hydroxyphenylglycine + L-Arginine + L-Serine + H2O <=> 5 AMP + 5 Diphosphate + Nocardicin G + L-4-Hydroxyphenylglycyl-L-arginine (R10880). Catalysed by MbtH protein: CUJ90_10860.
- L-Aspartate => 4-Phospho-L-aspartate. ATP + L-Aspartate <=> ADP + 4-Phospho-L-aspartate (R00480, EC 2.7.2.4). Catalysed by aspartate kinase: CUJ90_06590.
- Sulfate => Adenylyl sulfate. ATP + Sulfate <=> Diphosphate + Adenylyl sulfate (R00529, EC 2.7.7.4). Catalysed by sulfate adenylyltransferase subunit 1: CUJ90_03570; sulfate adenylyltransferase subunit 2: CUJ90_03565.
- Pyruvate + L-Aspartate 4-semialdehyde => (2S,4S)-4-Hydroxy-2,3,4,5-tetrahydrodipicolinate. L-Aspartate 4-semialdehyde + Pyruvate <=> (2S,4S)-4-Hydroxy-2,3,4,5-tetrahydrodipicolinate + H2O (R10147, EC 4.3.3.7). Catalysed by 4-hydroxy-tetrahydrodipicolinate synthase: CUJ90_06370, CUJ90_06840, CUJ90_06965, dapA (CUJ90_27380), CUJ90_28645.
- (2S,4S)-4-Hydroxy-2,3,4,5-tetrahydrodipicolinate => 2,3,4,5-Tetrahydrodipicolinate. 2,3,4,5-Tetrahydrodipicolinate + NAD+ + H2O <=> (2S,4S)-4-Hydroxy-2,3,4,5-tetrahydrodipicolinate + NADH + H+ (R04198, EC 1.17.1.8). Catalysed by 4-hydroxy-tetrahydrodipicolinate reductase: CUJ90_15470.
- (2S,4S)-4-Hydroxy-2,3,4,5-tetrahydrodipicolinate => 2,3,4,5-Tetrahydrodipicolinate. 2,3,4,5-Tetrahydrodipicolinate + NADP+ + H2O <=> (2S,4S)-4-Hydroxy-2,3,4,5-tetrahydrodipicolinate + NADPH + H+ (R04199, EC 1.17.1.8). Catalysed by 4-hydroxy-tetrahydrodipicolinate reductase: CUJ90_15470.

Other genes on the map
- asd (CUJ90_24360): aspartate-semialdehyde dehydrogenase [K00133; EC 1.2.1.11]
